One subsystem of EMBL GEMs Lactobacillus spicheri DSM 15429, a genome-scale metabolic model of Lactobacillus spicheri DSM 15429: 3 reactions and 3 genes.
The model file names no subsystems; reactions are grouped by the subsystem or pathway that their identifiers have in BiGG, VMH, KEGG or MetaCyc, so a group may be only a fragment of its pathway.

- L-Malate + NAD+ → CO2 + NADH + Pyruvate in the cytosol. Malic enzyme (NAD) (EC 1.1.1.39), encoded by WP_082605191.1.
- H2O + Diphosphate → H+ + 2 Phosphate in the cytosol. Inorganic diphosphatase (EC 3.6.1.1), encoded by WP_045807105.1 or WP_045807813.1.
- H2O + Inorganic triphosphate → H+ + Phosphate + Diphosphate in the cytosol. Inorganic triphosphatase (EC 3.6.1.25), encoded by WP_045807105.1.

Subsystem: Anaplerotic Reactions